Pathway: Purine metabolism - Candidatus Palibaumannia cicadellinicola B-GSS
KEGG pathway bcig00230
Organism: Candidatus Palibaumannia cicadellinicola B-GSS (Prokaryotes > Bacteria > other Gammaproteobacteria > Palibaumannia)
Genes are placed on KEGG's reference pathway by orthology. The organism may not use every step.
Class: Metabolism > Nucleotide metabolism

De novo purine biosynthesis, PRPP + glutamine => IMP (module M00048, complete in this genome):
1. 5-Phospho-alpha-D-ribose 1-diphosphate + L-Glutamine => 5-Phosphoribosylamine. 5-Phosphoribosylamine + Diphosphate + L-Glutamate <=> L-Glutamine + 5-Phospho-alpha-D-ribose 1-diphosphate + H2O (R01072, EC 2.4.2.14). Catalysed by amidophosphoribosyltransferase: purF (AB162_315).
2. 5-Phosphoribosylamine => 5'-Phosphoribosylglycinamide. ATP + 5-Phosphoribosylamine + Glycine <=> ADP + Orthophosphate + 5'-Phosphoribosylglycinamide (R04144, EC 6.3.4.13). Catalysed by phosphoribosylamine---glycine ligase: purD (AB162_032).
3. 5'-Phosphoribosylglycinamide => 5'-Phosphoribosyl-N-formylglycinamide. 10-Formyltetrahydrofolate + 5'-Phosphoribosylglycinamide <=> Tetrahydrofolate + 5'-Phosphoribosyl-N-formylglycinamide (R04325, EC 2.1.2.2). Catalysed by phosphoribosylglycinamide formyltransferase 1: purN (AB162_057).
4. 5'-Phosphoribosyl-N-formylglycinamide => 2-(Formamido)-N1-(5'-phosphoribosyl)acetamidine. ATP + 5'-Phosphoribosyl-N-formylglycinamide + L-Glutamine + H2O <=> ADP + Orthophosphate + 2-(Formamido)-N1-(5'-phosphoribosyl)acetamidine + L-Glutamate (R04463, EC 6.3.5.3). Catalysed by phosphoribosylformylglycinamidine synthase: purL (AB162_003).
5. 2-(Formamido)-N1-(5'-phosphoribosyl)acetamidine => Aminoimidazole ribotide. ATP + 2-(Formamido)-N1-(5'-phosphoribosyl)acetamidine <=> ADP + Orthophosphate + Aminoimidazole ribotide (R04208, EC 6.3.3.1). Catalysed by phosphoribosylformylglycinamidine cyclo-ligase: purM (AB162_056).
6. Aminoimidazole ribotide => 5-Carboxyamino-1-(5-phospho-D-ribosyl)imidazole. ATP + Aminoimidazole ribotide + HCO3- <=> ADP + Orthophosphate + 5-Carboxyamino-1-(5-phospho-D-ribosyl)imidazole (R07404, EC 6.3.4.18). Catalysed by 5-(carboxyamino)imidazole ribonucleotide synthase: purK (AB162_097).
7. 5-Carboxyamino-1-(5-phospho-D-ribosyl)imidazole <=> 1-(5-Phospho-D-ribosyl)-5-amino-4-imidazolecarboxylate (R07405, EC 5.4.99.18). Catalysed by 5-(carboxyamino)imidazole ribonucleotide mutase: purE (AB162_098).
8. 1-(5-Phospho-D-ribosyl)-5-amino-4-imidazolecarboxylate <=> 1-(5'-Phosphoribosyl)-5-amino-4-(N-succinocarboxamide)-imidazole. ATP + 1-(5-Phospho-D-ribosyl)-5-amino-4-imidazolecarboxylate + L-Aspartate <=> ADP + Orthophosphate + 1-(5'-Phosphoribosyl)-5-amino-4-(N-succinocarboxamide)-imidazole (R04591, EC 6.3.2.6). Catalysed by phosphoribosylaminoimidazole-succinocarboxamide synthase: purC (AB162_054).
9. 1-(5'-Phosphoribosyl)-5-amino-4-(N-succinocarboxamide)-imidazole <=> 1-(5'-Phosphoribosyl)-5-amino-4-imidazolecarboxamide. 1-(5'-Phosphoribosyl)-5-amino-4-(N-succinocarboxamide)-imidazole <=> Fumarate + 1-(5'-Phosphoribosyl)-5-amino-4-imidazolecarboxamide (R04559, EC 4.3.2.2). Catalysed by adenylosuccinate lyase: purB (AB162_372).
10. 1-(5'-Phosphoribosyl)-5-amino-4-imidazolecarboxamide => 1-(5'-Phosphoribosyl)-5-formamido-4-imidazolecarboxamide. 10-Formyltetrahydrofolate + 1-(5'-Phosphoribosyl)-5-amino-4-imidazolecarboxamide <=> Tetrahydrofolate + 1-(5'-Phosphoribosyl)-5-formamido-4-imidazolecarboxamide (R04560, EC 2.1.2.3). Catalysed by phosphoribosylaminoimidazolecarboxamide formyltransferase / IMP cyclohydrolase: purH (AB162_031).
11. 1-(5'-Phosphoribosyl)-5-formamido-4-imidazolecarboxamide <=> IMP. IMP + H2O <=> 1-(5'-Phosphoribosyl)-5-formamido-4-imidazolecarboxamide (R01127, EC 3.5.4.10). Catalysed by phosphoribosylaminoimidazolecarboxamide formyltransferase / IMP cyclohydrolase: purH.

Guanine ribonucleotide biosynthesis, IMP => GDP,GTP (module M00050, complete in this genome):
1. IMP => Xanthosine 5'-phosphate. IMP + NAD+ + H2O <=> Xanthosine 5'-phosphate + NADH + H+ (R01130, EC 1.1.1.205). Catalysed by IMP dehydrogenase: guaB (AB162_599).
2. Xanthosine 5'-phosphate => GMP. ATP + Xanthosine 5'-phosphate + Ammonia <=> AMP + Diphosphate + GMP (R01230, EC 6.3.5.2). Catalysed by GMP synthase (glutamine-hydrolysing): guaA (AB162_598). Alternatively: ATP + Xanthosine 5'-phosphate + L-Glutamine + H2O <=> AMP + Diphosphate + GMP + L-Glutamate (R01231, EC 6.3.5.2). Catalysed by GMP synthase (glutamine-hydrolysing): guaA.
3. GMP <=> GDP. ATP + GMP <=> ADP + GDP (R00332, EC 2.7.4.8). Catalysed by guanylate kinase: gmk (AB162_089).
4. GDP <=> GTP. ATP + GDP <=> ADP + GTP (R00330, EC 2.7.4.6). Catalysed by nucleoside-diphosphate kinase: ndk (AB162_007).

Adenine ribonucleotide biosynthesis, IMP => ADP,ATP (module M00049, complete in this genome):
1. IMP => N6-(1,2-Dicarboxyethyl)-AMP. GTP + IMP + L-Aspartate <=> GDP + Orthophosphate + N6-(1,2-Dicarboxyethyl)-AMP (R01135, EC 6.3.4.4). Catalysed by adenylosuccinate synthase: purA (AB162_524).
2. N6-(1,2-Dicarboxyethyl)-AMP => AMP. N6-(1,2-Dicarboxyethyl)-AMP <=> Fumarate + AMP (R01083, EC 4.3.2.2). Catalysed by adenylosuccinate lyase: purB.
3. AMP <=> ADP. ATP + AMP <=> 2 ADP (R00127, EC 2.7.4.3). Catalysed by adenylate kinase: adk (AB162_096).
4. ADP <=> ATP. ATP + NDP <=> ADP + Nucleoside triphosphate (R00331, EC 2.7.4.6). Catalysed by nucleoside-diphosphate kinase: ndk.

Deoxyribonucleotide biosynthesis, ADP/GDP/CDP/UDP => dATP/dGTP/dCTP/dUTP (module M00053, complete in this genome):
1. ADP => dADP. dADP + Thioredoxin disulfide + H2O <=> Thioredoxin + ADP (R02017, EC 1.17.4.1). Catalysed by ribonucleoside-diphosphate reductase alpha chain: nrdA (AB162_334); ribonucleoside-diphosphate reductase beta chain: nrdB (AB162_333).
2. dADP <=> dATP. ATP + dADP <=> ADP + dATP (R01137, EC 2.7.4.6). Catalysed by nucleoside-diphosphate kinase: ndk.
3. New starting compound: GDP => dGDP. dGDP + Thioredoxin disulfide + H2O <=> GDP + Thioredoxin (R02019, EC 1.17.4.1). Catalysed by ribonucleoside-diphosphate reductase alpha chain: nrdA; ribonucleoside-diphosphate reductase beta chain: nrdB.
4. dGDP <=> dGTP. ATP + dGDP <=> ADP + dGTP (R01857, EC 2.7.4.6). Catalysed by nucleoside-diphosphate kinase: ndk.
5. New starting compound: CDP => dCDP. dCDP + Thioredoxin disulfide + H2O <=> Thioredoxin + CDP (R02024, EC 1.17.4.1). Catalysed by ribonucleoside-diphosphate reductase alpha chain: nrdA; ribonucleoside-diphosphate reductase beta chain: nrdB.
6. dCDP => dCTP. ATP + dCDP <=> ADP + dCTP (R02326, EC 2.7.4.6). Catalysed by nucleoside-diphosphate kinase: ndk.
7. New starting compound: UDP => dUDP. dUDP + Thioredoxin disulfide + H2O <=> Thioredoxin + UDP (R02018, EC 1.17.4.1). Catalysed by ribonucleoside-diphosphate reductase alpha chain: nrdA; ribonucleoside-diphosphate reductase beta chain: nrdB.
8. dUDP => dUTP. ATP + dUDP <=> ADP + dUTP (R02331, EC 2.7.4.6). Catalysed by nucleoside-diphosphate kinase: ndk.

Further reactions:
  D-Ribose 5-phosphate => 5-Phospho-alpha-D-ribose 1-diphosphate. ATP + D-Ribose 5-phosphate <=> AMP + 5-Phospho-alpha-D-ribose 1-diphosphate (R01049, EC 2.7.6.1). Catalysed by ribose-phosphate pyrophosphokinase: prsA (AB162_240).
  dAMP <=> dADP. ATP + dAMP <=> ADP + dADP (R01547, EC 2.7.4.3). Catalysed by adenylate kinase: adk.
  P1,P4-Bis(5'-adenosyl)tetraphosphate => ADP. P1,P4-Bis(5'-adenosyl)tetraphosphate + H2O <=> 2 ADP (R00125, EC 3.6.1.41). Catalysed by bis(5'-nucleosyl)-tetraphosphatase (symmetrical): apaH (AB162_509).
  dGMP <=> dGDP. ATP + dGMP <=> ADP + dGDP (R02090, EC 2.7.4.8). Catalysed by guanylate kinase: gmk.
  N6-Succino-2-amino-2'-deoxyadenylate => dZMP. N6-Succino-2-amino-2'-deoxyadenylate <=> dZMP + Fumarate (R12851, EC 4.3.2.2). Catalysed by adenylosuccinate lyase: purB.
  dZMP => dZDP. dZMP + ATP <=> dZDP + ADP (R12852, EC 2.7.4.8). Catalysed by guanylate kinase: gmk.
  dZDP => dZTP. dZDP + ATP <=> dZTP + ADP (R12853, EC 2.7.4.6). Catalysed by nucleoside-diphosphate kinase: ndk.
  IDP <=> ITP. ATP + IDP <=> ADP + ITP (R00722, EC 2.7.4.6). Catalysed by nucleoside-diphosphate kinase: ndk.
  dIDP <=> dITP. ATP + dIDP <=> ADP + dITP (R03530, EC 2.7.4.6). Catalysed by nucleoside-diphosphate kinase: ndk.

Modules complete in this genome:
  De novo purine biosynthesis, PRPP + glutamine => IMP (M00048)
  Adenine ribonucleotide biosynthesis, IMP => ADP,ATP (M00049)
  Guanine ribonucleotide biosynthesis, IMP => GDP,GTP (M00050)
  Deoxyribonucleotide biosynthesis, ADP/GDP/CDP/UDP => dATP/dGTP/dCTP/dUTP (M00053)
  PRPP biosynthesis, ribose-5P => PRPP (M00005)
